EMBL GEMs Phormidium tenue NIES 30: Lysine biosynthesis
Organism: Phormidium tenue NIES 30
3 reactions and 1 gene.
The model file names no subsystems; reactions are grouped by the subsystem or pathway that their identifiers have in BiGG, VMH, KEGG or MetaCyc, so a group may be only a fragment of its pathway.

1. L-2,3,4,5-tetrahydrodipicolinate N2-acetyltransferase (THPAT), EC 2.3.1.89
   Acetyl-CoA + H2O + 2,3,4,5-Tetrahydrodipicolinate → CoA + N-Acetyl-L-2-amino-6-oxopimelate  (cytosol)
   Genes: WP_073606882.1

2. E N-acetyl-L,L-diaminopimelate aminotransferase (ADAPAT), EC 2.6.1.-
   L-Glutamate + N-Acetyl-L-2-amino-6-oxopimelate ⇌ 2-Oxoglutarate + N6-Acetyl-LL-2,6-diaminoheptanedioate  (cytosol)

3. N-acetyl-L,L-diaminopimelate deacetylase (DAPDA), EC 3.5.1.47
   H2O + N6-Acetyl-LL-2,6-diaminoheptanedioate ⇌ LL-2,6-Diaminoheptanedioate + Acetate  (cytosol)